Mammaliicoccus fleurettii FDAARGOS_682

Carbohydrate-active enzymes of this genome, by CAZy family (locus or protein name [GenBank protein]).
Taxonomy ID: 150056
Lineage: cellular organisms; Bacteria; Bacillati; Bacillota; Bacilli; Caryophanales; Staphylococcaceae; Mammaliicoccus
Glycoside Hydrolases (GH) in 14 proteins; GlycosylTransferases (GT) in 22 proteins; Carbohydrate Esterases (CE) in 1 proteins; Carbohydrate-Binding Modules (CBM) in 6 proteins

GH1
  FOB90_06985 [QGS46446.1]
GH5
  FOB90_07045 [QGS46457.1]
GH13
  FOB90_08445 [QGS47387.1]
GH32
  FOB90_03855 [QGS45872.1]
  FOB90_07560 [QGS46549.1]
GH35
  FOB90_06880 [QGS46428.1]
GH46
  FOB90_07050 [QGS46458.1]
GH73
  FOB90_02795 [QGS45709.1]
  FOB90_10965 [QGS47148.1]
  FOB90_06155 [QGS46295.1]
  FOB90_05055 [QGS46088.1]
GH170
  FOB90_07250 [QGS46494.1]
GHnc
  FOB90_05880 [QGS46244.1]
GT2
  FOB90_09735 [QGS46932.1]
  FOB90_06095 [QGS46283.1]
  FOB90_06100 [QGS46284.1]
  FOB90_11010 [QGS47156.1]
GT4
  FOB90_01290 (BshA) [QGS45414.1]
  FOB90_11015 [QGS47157.1]
  FOB90_11040 [QGS47162.1]
  FOB90_11085 [QGS47170.1]
  FOB90_05390 [QGS46151.1]
  FOB90_06365 [QGS46333.1]
  FOB90_11000 [QGS47154.1]
  FOB90_06550 (GtfA) [QGS46370.1]
GT8
  FOB90_06545 (GtfB) [QGS46369.1]
GT26
  FOB90_09350 [QGS46860.1]
GT28
  FOB90_01130 [QGS45384.1]
  FOB90_10770 [QGS47116.1]
GT51
  FOB90_03455 (SgtB) [QGS45796.1]
  FOB90_01250 [QGS45406.1]
  FOB90_02575 [QGS45665.1]
GT119
  FOB90_04055 [QGS45905.1]
  FOB90_11340 [QGS47221.1]
GTnc
  FOB90_09705 [QGS46926.1]
CE9
  FOB90_06855 (NagA) [QGS46424.1]
CBM40+GH33
  FOB90_11635 [QGS47276.1]
CBM50
  FOB90_01390 (EbpS) [QGS45434.1]
  FOB90_06635 [QGS46382.1]
  FOB90_07155 [QGS46478.1]
CBM50+CBM50
  FOB90_09490 [QGS46887.1]
CBM50+CBM50+CBM50+CBM50
  FOB90_08370 [QGS46693.1]